Organism: Brassica oleracea
Source: MapMan bin assignment (PLAZA 5.0)

Component DDP (6):
BolC1t03389H, BolC2t06519H, BolC2t07191H, BolC3t13155H, BolC3t13720H, BolC9t59283H

Component MSI3 (3):
BolC2t07461H, BolC7t41103H, BolC9t54207H

MapMan bin: Chromatin organisation > nucleosome remodeling > ISWI chromatin remodeling complexes > ISWI-CDM complex
Identifier: 12.4.2.2
Parent bin: Chromatin organisation > nucleosome remodeling > ISWI chromatin remodeling complexes
Child terms with annotated genes: Chromatin organisation > nucleosome remodeling > ISWI chromatin remodeling complexes > ISWI-CDM complex > component DDP (6); Chromatin organisation > nucleosome remodeling > ISWI chromatin remodeling complexes > ISWI-CDM complex > component MSI3 (3)
